Thiamine diphosphate biosynthesis in Allokutzneria albata

Class: Cofactor biosynthesis. Proteins placed by automatic annotation (unreviewed entries).

Sub-pathway: 4-amino-2-methyl-5-diphosphomethylpyrimidine from 5-amino-1-(5-phospho-D-ribosyl)imidazole
Step 2 of 3: hydroxymethylpyrimidine kinase (EC 2.7.1.49); phosphooxymethylpyrimidine kinase (EC 2.7.4.7). Genes: SAMN04489726_6280 (A0A1H0AU15)
  4-amino-5-hydroxymethyl-2-methylpyrimidine + ATP = 4-amino-2-methyl-5-(phosphooxymethyl)pyrimidine + ADP + H(+) [RHEA:23096]
  4-amino-2-methyl-5-(phosphooxymethyl)pyrimidine + ATP = 4-amino-2-methyl-5-(diphosphooxymethyl)pyrimidine + ADP [RHEA:19893]

Sub-pathway: thiamine phosphate from 4-amino-2-methyl-5-diphosphomethylpyrimidine and 4-methyl-5-(2-phosphoethyl)-thiazole
Step 1 of 1: thiamine phosphate synthase (EC 2.5.1.3). Genes: thiE (SAMN04489726_6273, A0A1H0ATM3)
  2-(2-carboxy-4-methylthiazol-5-yl)ethyl phosphate + 4-amino-2-methyl-5-(diphosphooxymethyl)pyrimidine + 2 H(+) = thiamine phosphate + CO2 + diphosphate [RHEA:47848]
  2-[(2R,5Z)-2-carboxy-4-methylthiazol-5(2H)-ylidene]ethyl phosphate + 4-amino-2-methyl-5-(diphosphooxymethyl)pyrimidine + 2 H(+) = thiamine phosphate + CO2 + diphosphate [RHEA:47844]
  4-methyl-5-(2-phosphooxyethyl)-thiazole + 4-amino-2-methyl-5-(diphosphooxymethyl)pyrimidine + H(+) = thiamine phosphate + diphosphate [RHEA:22328]

Sub-pathway: thiamine diphosphate from thiamine phosphate
Step 1 of 1: thiamine-phosphate kinase (EC 2.7.4.16). Genes: thiL (SAMN04489726_4197, A0A1G9XHQ4)
  thiamine phosphate + ATP = thiamine diphosphate + ADP [RHEA:15913]

Not placed at a step:
Member: glycine oxidase (EC 1.4.3.19). Genes: SAMN04489726_6274 (A0A1H0AU05)
  glycine + O2 + H2O = glyoxylate + H2O2 + NH4(+) [RHEA:11532]
Member: phosphomethylpyrimidine synthase (EC 4.1.99.17). Genes: thiC (SAMN04489726_6281, A0A1H0AUA8)
  5-amino-1-(5-phospho-beta-D-ribosyl)imidazole + S-adenosyl-L-methionine = 4-amino-2-methyl-5-(phosphooxymethyl)pyrimidine + CO + 5'-deoxyadenosine + formate + L-methionine + 3 H(+) [RHEA:24840]
Member: thiazole synthase (EC 2.8.1.10). Genes: thiG (SAMN04489726_6276, A0A1H0ATT5)
  [ThiS sulfur-carrier protein]-C-terminal-Gly-aminoethanethioate + 2-iminoacetate + 1-deoxy-D-xylulose 5-phosphate = [ThiS sulfur-carrier protein]-C-terminal Gly-Gly + 2-[(2R,5Z)-2-carboxy-4-methylthiazol-5(2H)-ylidene]ethyl phosphate + 2 H2O + H(+) [RHEA:26297]
